Organism: Halopseudomonas litoralis. Proteins placed by automatic annotation (unreviewed entries).

Sub-pathway: L-leucine from 3-methyl-2-oxobutanoate
Step 1 of 4: 2-isopropylmalate synthase (EC 2.3.3.13). Genes: leuA (SAMN05216198_0102, A0A1H1L6L5), leuA (SAMN05216198_2607, A0A1H1UJY5)
  3-methyl-2-oxobutanoate + acetyl-CoA + H2O = (2S)-2-isopropylmalate + CoA + H(+) [RHEA:21524]
Step 2 of 4: 3-isopropylmalate dehydratase (EC 4.2.1.33). Genes: leuD (SAMN05216198_1891, A0A1H1RZW1), leuC (SAMN05216198_1892, A0A1H1S008)
  (2R,3S)-3-isopropylmalate = (2S)-2-isopropylmalate [RHEA:32287]
Step 3 of 4: 3-isopropylmalate dehydrogenase (EC 1.1.1.85). Genes: leuB (SAMN05216198_1890, A0A1H1RZT4)
  (2R,3S)-3-isopropylmalate + NAD(+) = 4-methyl-2-oxopentanoate + CO2 + NADH [RHEA:32271]
Step 4 of 4: branched-chain-amino-acid transaminase (EC 2.6.1.42). Genes: ilvE (SAMN05216198_2405, A0A1H1TUC5)
  L-isoleucine + 2-oxoglutarate = (S)-3-methyl-2-oxopentanoate + L-glutamate [RHEA:24801]
  L-leucine + 2-oxoglutarate = 4-methyl-2-oxopentanoate + L-glutamate [RHEA:18321]
  L-valine + 2-oxoglutarate = 3-methyl-2-oxobutanoate + L-glutamate [RHEA:24813]

Pathway: L-leucine biosynthesis (amino-acid biosynthesis) in Halopseudomonas litoralis.
